A KEGG organism pathway
Organism: Necator americanus (New World hookworm) (Eukaryotes > Animals > other Ecdysozoa > Nematodes)
The steps and any description are KEGG's general ones. This genome's genes are matched to them by orthology.

[Reactions]
  N-Formylmaleamic acid => Maleamate. N-Formylmaleamic acid + H2O <=> Maleamate + Formate (R09126, EC 3.5.1.106). Catalysed by N-formylmaleamate deformylase: NECAME_18393.
  Nicotinate D-ribonucleotide <=> Deamino-NAD+. ATP + Nicotinate D-ribonucleotide <=> Diphosphate + Deamino-NAD+ (R03005, EC 2.7.7.1, 2.7.7.18). Catalysed by nicotinamide mononucleotide adenylyltransferase: NECAME_10931, NECAME_18299.
  Deamino-NAD+ => NAD+. ATP + Deamino-NAD+ + L-Glutamine + H2O <=> AMP + Diphosphate + NAD+ + L-Glutamate (R00257, EC 6.3.5.1). Catalysed by NAD+ synthase (glutamine-hydrolysing): NECAME_09526.
  Nicotinate D-ribonucleotide => Nicotinate D-ribonucleoside. Nicotinate D-ribonucleotide + H2O <=> Nicotinate D-ribonucleoside + Orthophosphate (R03346, EC 3.1.3.5). Catalysed by 5'-nucleotidase: NECAME_01109, NECAME_05580.
  Nicotinate D-ribonucleoside <=> Nicotinate. Nicotinate D-ribonucleoside + Orthophosphate <=> Nicotinate + alpha-D-Ribose 1-phosphate + H+ (R02295, EC 2.4.2.1). Catalysed by purine-nucleoside phosphorylase: NECAME_05285.
  Deamino-NAD+ => Nicotinate D-ribonucleotide. Deamino-NAD+ + H2O <=> AMP + Nicotinate D-ribonucleotide (R03004, EC 3.6.1.22). Catalysed by NAD+ diphosphatase: NECAME_07433.
  NAD+ => Nicotinamide. NAD+ + H2O <=> Nicotinamide + ADP-ribose (R00102, EC 3.2.2.6). Catalysed by NAD(+) hydrolase SARM1: NECAME_11869.
  Nicotinamide => 1-Methylnicotinamide. S-Adenosyl-L-methionine + Nicotinamide + H+ <=> S-Adenosyl-L-homocysteine + 1-Methylnicotinamide (R01269, EC 2.1.1.1). Catalysed by nicotinamide N-methyltransferase: NECAME_10003, NECAME_10971.
  NAD+ => Nicotinamide D-ribonucleotide. NAD+ + H2O <=> AMP + Nicotinamide D-ribonucleotide (R00103, EC 3.6.1.22). Catalysed by NAD+ diphosphatase: NECAME_07433.
  Nicotinamide D-ribonucleotide <=> NAD+. ATP + Nicotinamide D-ribonucleotide <=> Diphosphate + NAD+ (R00137, EC 2.7.7.1, 2.7.7.18). Catalysed by nicotinamide mononucleotide adenylyltransferase: NECAME_10931, NECAME_18299.
  NAD+ => NADP+. ATP + NAD+ <=> ADP + NADP+ (R00104, EC 2.7.1.23). Catalysed by NAD+ kinase: NECAME_09265, NECAME_17870.
  NAD+ => Nicotinamide. NAD+ + Histone N6-acetyl-L-lysine + H2O <=> Nicotinamide + Histone-L-lysine + O-Acetyl-ADP-ribose + H+ (R10633, EC 2.3.1.286). Catalysed by NAD-dependent protein deacetylase sirtuin 1: NECAME_02337; NAD-dependent protein deacetylase sirtuin 2: NECAME_12546; NAD-dependent protein deacetylase/lipoamidase sirtuin 4: NECAME_11356; NAD-dependent protein deacetylase sirtuin 6: NECAME_12226.
  NAD+ => Nicotinamide. NAD+ + Protein N6-acetyl-L-lysine + H2O <=> Nicotinamide + Protein lysine + O-Acetyl-ADP-ribose + H+ (R10634, EC 2.3.1.286). Catalysed by NAD-dependent protein deacetylase sirtuin 1: NECAME_02337; NAD-dependent protein deacetylase sirtuin 2: NECAME_12546; NAD-dependent protein deacetylase/lipoamidase sirtuin 4: NECAME_11356; NAD-dependent protein deacetylase sirtuin 6: NECAME_12226.
  Nicotinamide D-ribonucleotide <=> Nicotinamide. Nicotinamide D-ribonucleotide + Diphosphate <=> Nicotinamide + 5-Phospho-alpha-D-ribose 1-diphosphate (R01271, EC 2.4.2.12). Catalysed by nicotinamide phosphoribosyltransferase: NECAME_02559.
  Nicotinamide D-ribonucleotide => Nicotinamide-beta-riboside. Nicotinamide D-ribonucleotide + H2O <=> Nicotinamide-beta-riboside + Orthophosphate (R02323, EC 3.1.3.5). Catalysed by 5'-nucleotidase: NECAME_01109, NECAME_05580.
  Nicotinamide-beta-riboside <=> Nicotinamide. Nicotinamide-beta-riboside + Orthophosphate <=> Nicotinamide + alpha-D-Ribose 1-phosphate (R02294, EC 2.4.2.1). Catalysed by purine-nucleoside phosphorylase: NECAME_05285.

[Compounds on the reference map, across all species]
NAD+; NADP+; Pyruvate; Succinate; L-Aspartate; Glycerone phosphate; Fumarate; Nicotinamide; Propanoate; Succinate semialdehyde; Nicotinate; 4-Aminobutanoate; Nicotinamide D-ribonucleotide; Nicotine; Deamino-NAD+; 2,3-Dimethylmaleate; 6-Hydroxynicotinate; (S)-6-Hydroxynicotine; 2,5-Dihydroxypyridine; Nicotinate D-ribonucleotide; 6-Hydroxypseudooxynicotine; Maleic acid; Maleamate; Methylitaconate; 1-Methylnicotinamide; 2-Methyleneglutarate; (R)-6-Hydroxynicotine; 2,6-Dihydroxypyridine; Nicotinamide-beta-riboside; 2,3,6-Trihydroxypyridine; (2R,3S)-2,3-Dimethylmalate; Quinolinate; 6-Oxo-1,4,5,6-tetrahydronicotinate; Nicotinurate; Iminoaspartate; Nicotinate D-ribonucleoside; N1-Methyl-2-pyridone-5-carboxamide; N1-Methyl-4-pyridone-5-carboxamide; 1-Methylpyrrolinium; 2,6-Dihydroxynicotinate; 2,6-Dihydroxypseudooxynicotine; 4-Methylaminobutyrate; 2,6-Dihydroxy-N-methylmyosmine; Blue pigment; 2-Formylglutarate; (R)-Nicotine; (S)-2-(Hydroxymethyl)glutarate; N-Formylmaleamic acid; 4-Oxo-1-(3-pyridyl)-1-butanone; 3-Succinoylpyridine; 6-Hydroxy-3-succinoylpyridine; Pseudooxynicotine; 3,3'-Bipyridine-2,2',5,5',6,6'-hexol; 5-(N-Methyl-4,5-dihydro-1H-pyrrol-2-yl)pyridin-2-ol; N-Methylmyosmine

Name of this pathway: Nicotinate and nicotinamide metabolism - Necator americanus (New World hookworm)
KEGG pathway nai00760
Class: Metabolism > Metabolism of cofactors and vitamins

[Related pathways]
  Citrate cycle (TCA cycle); Alanine, aspartate and glutamate metabolism; Tryptophan metabolism; Pyruvate metabolism
